Organism: Erwinia piriflorinigrans CFBP 5888. Proteins placed by automatic annotation (unreviewed entries).

Sub-pathway: L-glutamate from L-proline
Step 2 of 2: L-glutamate gamma-semialdehyde dehydrogenase (EC 1.2.1.88); proline dehydrogenase (EC 1.5.5.2). Genes: putA (EPIR_2205, V5Z9F8)
  L-glutamate 5-semialdehyde + NAD(+) + H2O = L-glutamate + NADH + 2 H(+) [RHEA:30235]
  L-proline + a quinone = (S)-1-pyrroline-5-carboxylate + a quinol + H(+) [RHEA:23784]

Pathway: L-proline degradation into L-glutamate (amino-acid degradation) in Erwinia piriflorinigrans CFBP 5888.
